One subsystem of eciYali (ecModels, model), a genome-scale metabolic model of Yarrowia lipolytica CLIB122: 33 reactions and 19 genes.

1. C-s24 sterol reductase (No1)
   ergosta-5,7,22,24(28)-tetraen-3beta-ol [endoplasmic reticulum] + H+ [endoplasmic reticulum] + NADPH [endoplasmic reticulum] + 0.00040219 prot_Q6C8J1 [cytoplasm] -> ergosterol [endoplasmic reticulum] + NADP(+) [endoplasmic reticulum]
   Genes: YALI0D19206g

2. lanosterol synthase (No1)
   (S)-2,3-epoxysqualene + 6.8144e-05 prot_Q6C2X2 -> lanosterol  (cytoplasm)
   Genes: YALI0F04378g

3. cytochrome P450 lanosterol 14-alpha-demethylase (NADP) (No1)
   2 H+ + lanosterol + 3 NADPH + 3 oxygen + 8.1699e-05 prot_F2Z6C9 + 8.1699e-05 prot_Q6CFP4 -> 4,4-dimethyl-5alpha-cholesta-8,14,24-trien-3beta-ol + formate + 4 H2O + 3 NADP(+)  (cytoplasm)
   Genes: YALI0B05126g and YALI0D04422g

4. C-14 sterol reductase (No1)
   4,4-dimethyl-5alpha-cholesta-8,14,24-trien-3beta-ol + H+ + NADPH + 0.00429 prot_Q6CDK2 -> 14-demethyllanosterol + NADP(+)  (cytoplasm)
   Genes: YALI0B23298g

5. C-4 sterol methyl oxidase (4,4-dimethylzymosterol) (No1)
   14-demethyllanosterol + 3 H+ + 3 NADPH + 3 oxygen + 0.00066667 prot_Q6C231 -> 4beta-methylzymosterol-4alpha-carboxylic acid + 4 H2O + 3 NADP(+)  (cytoplasm)
   Genes: YALI0F11297g

6. C-3 sterol dehydrogenase (4-methylzymosterol) (No1)
   4beta-methylzymosterol-4alpha-carboxylic acid + NAD + 3.858e-06 prot_Q6CB38 -> 3-dehydro-4-methylzymosterol + CO2 + H+ + NADH  (cytoplasm)
   Genes: YALI0C22165g

7. C-3 sterol keto reductase (4-methylzymosterol) (No1)
   3-dehydro-4-methylzymosterol + H+ + NADPH + 0.00038052 prot_Q6CE88 -> 4alpha-methylzymosterol + NADP(+)  (cytoplasm)
   Genes: YALI0B17644g

8. C-4 methyl sterol oxidase (No1)
   4alpha-methylzymosterol + H+ + NADPH + oxygen + 0.00022222 prot_Q6C231 -> H2O + NADP(+) + zymosterol intermediate 1a  (cytoplasm)
   Genes: YALI0F11297g

9. C-3 sterol dehydrogenase (No1)
   NADP(+) + zymosterol intermediate 1c + 3.858e-06 prot_Q6CB38 -> CO2 + H+ + NADPH + zymosterol intermediate 2  (cytoplasm)
   Genes: YALI0C22165g

10. C-3 sterol keto reductase (zymosterol) (No1)
   H+ + NADPH + zymosterol intermediate 2 + 0.00038052 prot_Q6CE88 -> NADP(+) + zymosterol  (cytoplasm)
   Genes: YALI0B17644g

11. S-adenosyl-methionine delta-24-sterol-c-methyltransferase (No1)
   S-adenosyl-L-methionine + zymosterol + 0.025253 prot_Q6C2D9 -> fecosterol + H+ + S-adenosyl-L-homocysteine  (cytoplasm)
   Genes: YALI0F08701g

12. C-8 sterol isomerase (arm)
   fecosterol -> pmet_y000243  (cytoplasm)
   Genes: YALI0B17204g or YALI0E32065g

13. C-8 sterol isomerase (No1)
   pmet_y000243 + 1.6633e-08 prot_Q6CEA6 -> episterol  (cytoplasm)
   Genes: YALI0B17204g

14. C-5 sterol desaturase (No1)
   episterol + H+ + NADPH + oxygen + 0.018519 prot_Q6C8C2 -> ergosta-5,7,24(28)-trien-3beta-ol + 2 H2O + NADP(+)  (cytoplasm)
   Genes: YALI0D20878g

15. C-22 sterol desaturase (NADP) (No1)
   ergosta-5,7,24(28)-trien-3beta-ol + H+ + NADPH + oxygen + 0.018519 prot_Q6CGM4 -> ergosta-5,7,22,24(28)-tetraen-3beta-ol + 2 H2O + NADP(+)  (cytoplasm)
   Genes: YALI0A18062g

16. C-8 sterol isomerase (No2)
   pmet_y000243 + 1.6633e-08 prot_Q6C3U4 -> episterol  (cytoplasm)
   Genes: YALI0E32065g

17. C-4 methyl sterol oxidase (No1)
   H+ + NADPH + oxygen + zymosterol intermediate 1a + 0.00022222 prot_Q6C231 -> 2 H2O + NADP(+) + zymosterol intermediate 1b  (cytoplasm)
   Genes: YALI0F11297g

18. C-4 methyl sterol oxidase (No1)
   H+ + NADPH + oxygen + zymosterol intermediate 1b + 0.00022222 prot_Q6C231 -> H2O + NADP(+) + zymosterol intermediate 1c  (cytoplasm)
   Genes: YALI0F11297g

19. squalene epoxidase (NAD) (No1)
   H+ [endoplasmic reticulum] + NADH [endoplasmic reticulum] + oxygen [endoplasmic reticulum] + squalene [endoplasmic reticulum] + 0.003655 prot_Q6C5R8 [cytoplasm] -> (S)-2,3-epoxysqualene [endoplasmic reticulum] + H2O [endoplasmic reticulum] + NAD [endoplasmic reticulum]
   Genes: YALI0E15730g

20. squalene epoxidase (NADP) (No1)
   H+ [endoplasmic reticulum] + NADPH [endoplasmic reticulum] + oxygen [endoplasmic reticulum] + squalene [endoplasmic reticulum] + 0.003655 prot_Q6C5R8 [cytoplasm] -> (S)-2,3-epoxysqualene [endoplasmic reticulum] + H2O [endoplasmic reticulum] + NADP(+) [endoplasmic reticulum]
   Genes: YALI0E15730g

21. squalene synthase (No1)
   2 farnesyl diphosphate + H+ + NADPH + 0.00016835 prot_Q9Y753 -> 2 diphosphate + NADP(+) + squalene  (cytoplasm)
   Genes: YALI0A10076g

22. ergosteryl ester hydrolase (16:1), lipid particle (arm)
   ergosteryl palmitoleate + H2O -> pmet_y003252  (lipid particle)
   Genes: YALI0E00528g or YALI0E32035g

23. ergosteryl ester hydrolase (16:1), lipid particle (No1)
   pmet_y003252 [lipid particle] + 4.3862e-09 prot_Q6C7I7 [cytoplasm] -> ergosterol [lipid particle] + H+ [lipid particle] + palmitoleate [lipid particle]
   Genes: YALI0E00528g

24. ergosteryl ester hydrolase (16:1), lipid particle (No2)
   pmet_y003252 [lipid particle] + 4.3862e-09 prot_Q6C3U6 [cytoplasm] -> ergosterol [lipid particle] + H+ [lipid particle] + palmitoleate [lipid particle]
   Genes: YALI0E32035g

25. ergosteryl ester hydrolase (18:1), lipid particle (arm)
   H2O + ergosteryl oleate -> pmet_y003253  (lipid particle)
   Genes: YALI0E00528g or YALI0E32035g

26. ergosteryl ester hydrolase (18:1), lipid particle (No1)
   4.3862e-09 prot_Q6C7I7 [cytoplasm] + pmet_y003253 [lipid particle] -> ergosterol [lipid particle] + H+ [lipid particle] + oleate [lipid particle]
   Genes: YALI0E00528g

27. ergosteryl ester hydrolase (18:1), lipid particle (No2)
   4.3862e-09 prot_Q6C3U6 [cytoplasm] + pmet_y003253 [lipid particle] -> ergosterol [lipid particle] + H+ [lipid particle] + oleate [lipid particle]
   Genes: YALI0E32035g

28. PC phospholipase A2, lipid particle (No1)
   H2O [lipid particle] + phosphatidylcholine [lipid particle] + 1.7751e-08 prot_Q6C282 [cytoplasm] -> H+ [lipid particle] + fatty acid [lipid particle] + 1-acylglycerophosphocholine [lipid particle]
   Genes: YALI0F10010g

29. PE phospholipase A2, lipid particle (No1)
   H2O [lipid particle] + phosphatidylethanolamine [lipid particle] + 1.7751e-08 prot_Q6C282 [cytoplasm] -> H+ [lipid particle] + fatty acid [lipid particle] + 1-acylglycerophosphoethanolamine [lipid particle]
   Genes: YALI0F10010g

30. acyl-CoA:sterol acyltransferase (oleoyl-CoA:ergosterol), ER membrane (No1)
   oleoyl-CoA [endoplasmic reticulum membrane] + ergosterol [endoplasmic reticulum membrane] + 2.69e-08 prot_Q6C2M6 [cytoplasm] -> CoA [endoplasmic reticulum membrane] + ergosteryl oleate [endoplasmic reticulum membrane]
   Genes: YALI0F06578g

31. acyl-CoA:sterol acyltransferase (oleoyl-CoA:ergosterol), ER membrane (reversible) (No1)
   CoA [endoplasmic reticulum membrane] + ergosteryl oleate [endoplasmic reticulum membrane] + 2.69e-08 prot_Q6C2M6 [cytoplasm] -> oleoyl-CoA [endoplasmic reticulum membrane] + ergosterol [endoplasmic reticulum membrane]
   Genes: YALI0F06578g

32. acyl-CoA:sterol acyltransferase (palmitoleoyl-CoA:ergosterol), ER membrane (No1)
   palmitoleoyl-CoA [endoplasmic reticulum membrane] + ergosterol [endoplasmic reticulum membrane] + 2.69e-08 prot_Q6C2M6 [cytoplasm] -> CoA [endoplasmic reticulum membrane] + ergosteryl palmitoleate [endoplasmic reticulum membrane]
   Genes: YALI0F06578g

33. acyl-CoA:sterol acyltransferase (palmitoleoyl-CoA:ergosterol), ER membrane (reversible) (No1)
   CoA [endoplasmic reticulum membrane] + ergosteryl palmitoleate [endoplasmic reticulum membrane] + 2.69e-08 prot_Q6C2M6 [cytoplasm] -> palmitoleoyl-CoA [endoplasmic reticulum membrane] + ergosterol [endoplasmic reticulum membrane]
   Genes: YALI0F06578g

Subsystem: Steroid biosynthesis